# Benzoate degradation - Aestuarium zhoushanense
KEGG pathway rbz00362
Organism: Aestuarium zhoushanense (Prokaryotes > Bacteria > Alphaproteobacteria > Aestuarium)
The steps and any description are KEGG's general ones. This genome's genes are matched to them by orthology.
Class: Metabolism > Xenobiotics biodegradation and metabolism

Reactions:
2-Oxo-2,3-dihydrofuran-5-acetate => 3-Oxoadipate. 2-Oxo-2,3-dihydrofuran-5-acetate + H2O <=> 3-Oxoadipate (R02991, EC 3.1.1.24). Catalysed by 3-oxoadipate enol-lactonase: B9057_01380.
Cyclohexane-1-carboxylate => trans-4-Hydroxycyclohexanecarboxylate. Cyclohexane-1-carboxylate + 2 Reduced ferredoxin + Oxygen + 2 H+ <=> trans-4-Hydroxycyclohexanecarboxylate + 2 Oxidized ferredoxin + H2O (R13327, EC 1.14.15.40). Catalysed by 3-phenylpropionate/trans-cinnamate dioxygenase ferredoxin reductase component: B9057_12475; ferredoxin, 2Fe-2S: B9057_10755.
3-Oxoadipate => 3-Oxoadipyl-CoA. Succinyl-CoA + 3-Oxoadipate <=> Succinate + 3-Oxoadipyl-CoA (R02990, EC 2.8.3.6). Catalysed by 3-oxoadipate CoA-transferase, alpha subunit: B9057_07815; 3-oxoadipate CoA-transferase, beta subunit: B9057_07810.
3-Oxoadipyl-CoA => Succinyl-CoA + Acetyl-CoA. Succinyl-CoA + Acetyl-CoA <=> CoA + 3-Oxoadipyl-CoA (R00829, EC 2.3.1.174). Catalysed by 3-oxoadipyl-CoA thiolase: B9057_07805.
2-Carboxy-2,5-dihydro-5-oxofuran-2-acetate <=> 2-Oxo-2,3-dihydrofuran-5-acetate. 2-Carboxy-2,5-dihydro-5-oxofuran-2-acetate <=> 2-Oxo-2,3-dihydrofuran-5-acetate + CO2 (R03470, EC 4.1.1.44). Catalysed by 4-carboxymuconolactone decarboxylase: B9057_14795, B9057_08775.
3-Hydroxypimeloyl-CoA => 3-Oxopimeloyl-CoA. 3-Hydroxypimeloyl-CoA + NAD+ <=> 3-Oxopimeloyl-CoA + NADH + H+ (R05305, EC 1.1.1.35). Catalysed by 3-hydroxyacyl-CoA dehydrogenase / enoyl-CoA hydratase / 3-hydroxybutyryl-CoA epimerase: B9057_09450; 3-hydroxyacyl-CoA dehydrogenase: B9057_10065.
Glutaryl-CoA => Crotonoyl-CoA. Glutaryl-CoA + Electron-transferring flavoprotein <=> Crotonoyl-CoA + Reduced electron-transferring flavoprotein + CO2 (R02488, EC 1.3.8.6). Catalysed by glutaryl-CoA dehydrogenase: B9057_04365.
Crotonoyl-CoA => (S)-3-Hydroxybutanoyl-CoA. (S)-3-Hydroxybutanoyl-CoA <=> Crotonoyl-CoA + H2O (R03026, EC 4.2.1.17). Catalysed by 3-hydroxyacyl-CoA dehydrogenase / enoyl-CoA hydratase / 3-hydroxybutyryl-CoA epimerase: B9057_09450.
(S)-3-Hydroxybutanoyl-CoA => Acetoacetyl-CoA. (S)-3-Hydroxybutanoyl-CoA + NADP+ <=> Acetoacetyl-CoA + NADPH + H+ (R01976, EC 1.1.1.157). Catalysed by 3-hydroxybutyryl-CoA dehydrogenase: B9057_00835.
Acetoacetyl-CoA => Acetyl-CoA. 2 Acetyl-CoA <=> CoA + Acetoacetyl-CoA (R00238, EC 2.3.1.9). Catalysed by acetyl-CoA C-acetyltransferase: B9057_15230, B9057_11755, B9057_15515, B9057_12885, B9057_04180, B9057_09440.
